Pathway: Butanoate metabolism - Vibrio crassostreae
KEGG pathway vcra00650
Organism: Vibrio crassostreae (Prokaryotes > Bacteria > other Gammaproteobacteria > Vibrio)
The steps and any description are KEGG's general ones. This genome's genes are matched to them by orthology.
Class: Metabolism > Carbohydrate metabolism

Reactions:
- Acetyl-CoA <=> Acetoacetyl-CoA. 2 Acetyl-CoA <=> CoA + Acetoacetyl-CoA (R00238, EC 2.3.1.9). Catalysed by acetyl-CoA C-acetyltransferase: IS519_20550.
- Succinate semialdehyde => Succinate. Succinate semialdehyde + NAD+ + H2O <=> Succinate + NADH + H+ (R00713, EC 1.2.1.16). Catalysed by succinate-semialdehyde dehydrogenase / glutarate-semialdehyde dehydrogenase: IS519_18915, IS519_02855.
- Succinate semialdehyde => Succinate. Succinate semialdehyde + NADP+ + H2O <=> Succinate + NADPH + H+ (R00714, EC 1.2.1.16, 1.2.1.79). Catalysed by succinate-semialdehyde dehydrogenase / glutarate-semialdehyde dehydrogenase: IS519_18915, IS519_02855.
- Acetoacetate => Acetoacetyl-CoA. ATP + Acetoacetate + CoA <=> AMP + Diphosphate + Acetoacetyl-CoA (R01357, EC 6.2.1.16). Catalysed by acetoacetyl-CoA synthetase: IS519_17445.
- Succinate <=> Fumarate. Quinone + Succinate <=> Hydroquinone + Fumarate (R02164, EC 1.3.5.1). Catalysed by succinate dehydrogenase flavoprotein subunit: sdhA (IS519_15015); succinate dehydrogenase iron-sulfur subunit: IS519_15020; succinate dehydrogenase cytochrome b subunit: sdhC (IS519_15005); succinate dehydrogenase membrane anchor subunit: sdhD (IS519_15010); succinate dehydrogenase flavoprotein subunit: frdA (IS519_09160); succinate dehydrogenase iron-sulfur subunit: IS519_09165; succinate dehydrogenase subunit C: frdC (IS519_09170); succinate dehydrogenase subunit D: frdD (IS519_09175).
- Pyruvate => Acetyl-CoA. Acetyl-CoA + Formate <=> CoA + Pyruvate (R00212, EC 2.3.1.54). Catalysed by formate C-acetyltransferase: pflB (IS519_15940), pflB (IS519_24585).
- Pyruvate => (S)-2-Acetolactate. (S)-2-Acetolactate + CO2 <=> 2 Pyruvate (R00226, EC 2.2.1.6). Catalysed by acetolactate synthase I/II/III large subunit: IS519_08375, IS519_10330; acetolactate synthase I/III small subunit: ilvN (IS519_08370); acetolactate synthase II small subunit: ilvM (IS519_10335).
- Butanal => Butanoyl-CoA. Butanal + CoA + NAD+ <=> Butanoyl-CoA + NADH + H+ (R01172, EC 1.2.1.10). Catalysed by acetaldehyde dehydrogenase / alcohol dehydrogenase: adhE (IS519_15480).
- Crotonoyl-CoA => Butanoyl-CoA. Butanoyl-CoA + NAD+ <=> Crotonoyl-CoA + NADH + H+ (R01171, EC 1.3.1.44). Catalysed by enoyl-[acyl-carrier protein] reductase / trans-2-enoyl-CoA reductase (NAD+): IS519_21260, IS519_04080.
- Crotonoyl-CoA <=> (S)-3-Hydroxybutanoyl-CoA. (S)-3-Hydroxybutanoyl-CoA <=> Crotonoyl-CoA + H2O (R03026, EC 4.2.1.17). Catalysed by 3-hydroxyacyl-CoA dehydrogenase / enoyl-CoA hydratase / 3-hydroxybutyryl-CoA epimerase: fadJ (IS519_05955); 3-hydroxyacyl-CoA dehydrogenase / enoyl-CoA hydratase / 3-hydroxybutyryl-CoA epimerase / enoyl-CoA isomerase: fadB (IS519_20115), fadB (IS519_10565).
- (S)-3-Hydroxybutanoyl-CoA <=> Acetoacetyl-CoA. (S)-3-Hydroxybutanoyl-CoA + NAD+ <=> Acetoacetyl-CoA + NADH + H+ (R01975, EC 1.1.1.35). Catalysed by 3-hydroxyacyl-CoA dehydrogenase / enoyl-CoA hydratase / 3-hydroxybutyryl-CoA epimerase: fadJ; 3-hydroxyacyl-CoA dehydrogenase / enoyl-CoA hydratase / 3-hydroxybutyryl-CoA epimerase / enoyl-CoA isomerase: fadB.
- (S)-3-Hydroxybutanoyl-CoA <=> (R)-3-Hydroxybutanoyl-CoA (R03276, EC 5.1.2.3). Catalysed by 3-hydroxyacyl-CoA dehydrogenase / enoyl-CoA hydratase / 3-hydroxybutyryl-CoA epimerase: fadJ; 3-hydroxyacyl-CoA dehydrogenase / enoyl-CoA hydratase / 3-hydroxybutyryl-CoA epimerase / enoyl-CoA isomerase: fadB.
- (R)-3-Hydroxybutanoyl-CoA <=> Acetoacetyl-CoA. (R)-3-Hydroxybutanoyl-CoA + NADP+ <=> Acetoacetyl-CoA + NADPH + H+ (R01977, EC 1.1.1.36). Catalysed by acetoacetyl-CoA reductase: IS519_20545.
- (R)-3-Hydroxybutanoyl-CoA <=> Poly-beta-hydroxybutyrate. n (R)-3-Hydroxybutanoyl-CoA <=> Poly-beta-hydroxybutyrate + n CoA (R04254, EC 2.3.1.304). Catalysed by poly[(R)-3-hydroxyalkanoate] polymerase subunit PhaC: phaC (IS519_20560).
- 4-Hydroxybutanoic acid <=> Succinate semialdehyde. 4-Hydroxybutanoic acid + NAD+ <=> Succinate semialdehyde + NADH + H+ (R01644, EC 1.1.1.61). Catalysed by 4-hydroxybutyrate dehydrogenase / sulfolactaldehyde 3-reductase: yihU (IS519_24295).
- Maleic acid <=> Fumarate (R01087, EC 5.2.1.1). Catalysed by maleate isomerase: IS519_16850.
- Glutaconyl-1-CoA => Crotonoyl-CoA. Glutaconyl-1-CoA <=> Crotonoyl-CoA + CO2 (R03028, EC 1.3.8.6, 7.2.4.5). Catalysed by carboxybiotin decarboxylase: IS519_13165.

Compounds on the reference map, across all species:
Pyruvate; Acetyl-CoA; L-Glutamate; 2-Oxoglutarate; Succinate; Succinyl-CoA; Fumarate; Methanol; Butanoyl-CoA; Acetoacetate; Acetone; Succinate semialdehyde; Butanoic acid; Acetoacetyl-CoA; 4-Aminobutanoate; (S)-3-Hydroxy-3-methylglutaryl-CoA; (R)-Malate; Diacetyl; (R)-Acetoin; Crotonoyl-CoA; 4-Hydroxybutanoic acid; (R)-3-Hydroxybutanoate; (S)-3-Hydroxybutanoyl-CoA; Maleic acid; Butanal; (S)-Acetoin; Propan-2-ol; Vinylacetyl-CoA; Glutaconyl-1-CoA; Butanoylphosphate; 2-Hydroxyglutarate; (R,R)-Butane-2,3-diol; (S,S)-Butane-2,3-diol; 2-Hydroxyglutaryl-CoA; (R)-3-Hydroxybutanoyl-CoA; (R)-3-((R)-3-Hydroxybutanoyloxy)butanoate; (S)-2-Acetolactate; 1-Butanol; Poly-beta-hydroxybutyrate; 3-Butynoate; 3-Butyn-1-al; 3-Butyn-1-ol; 4-Hydroxybutyryl-CoA; Methyl acetate; meso-2,3-Butanediol; Propane; Butane

Related pathways:
- Glycolysis / Gluconeogenesis; Citrate cycle (TCA cycle); Alanine, aspartate and glutamate metabolism; Arginine and proline metabolism; Pyruvate metabolism; Vitamin B6 metabolism
